7-cyano-7-deazaguanine biosynthesis in Aeromonas hydrophila subsp. hydrophila ATCC 7966

Class: Purine metabolism. Proteins placed by automatic annotation (unreviewed entries).

Member: 6-carboxytetrahydropterin synthase (EC 4.1.2.50). Genes: AHA_2601 (A0KLG0)
  7,8-dihydroneopterin 3'-triphosphate + H2O = 6-carboxy-5,6,7,8-tetrahydropterin + triphosphate + acetaldehyde + 2 H(+) [RHEA:27966]
Member: 7-carboxy-7-deazaguanine synthase (EC 4.3.99.3). Genes: queE (AHA_1817, A0KJA1)
  6-carboxy-5,6,7,8-tetrahydropterin + H(+) = 7-carboxy-7-carbaguanine + NH4(+) [RHEA:27974]
